Amino acid metabolism > degradation > aromatic amino acid > tyrosine > maleylacetoacetate isomerase
Davidia involucrata, MapMan bin assignment (PLAZA 5.0)

Identifier: 4.2.8.4.3
Parent bin: Amino acid metabolism > degradation > aromatic amino acid > tyrosine

Genes assigned to this bin (2):
- Dinv30979
- Dinv32374
